pyridine nucleotide cycling (plants)

Organism: Zea mays Tzi8
Source: MaizeGDB_E2P2_Tzi8 E2P2 pathway table (computationally predicted pathway/genome database)

Identifier: PWY-5381
Pathway class: NAD Metabolism
Linked pathways: β-nicotinate D-ribonucleotide -> NAD de novo biosynthesis I (from aspartate)
Evidence in the reference record: computational

Summary (from the reference record of this pathway):
General background: The pyridine nucleotide NAD and NADP are ubiquitous coenzymes that may have impact on virtually every metabolic pathway in the cell [PMID 16714307]. The biosynthesis of NAD in plants is realized via two major routes the de novo synthesis of NAD (see NAD biosynthesis I (from aspartate)) and the pyridine nucleotide cycle (this pathway). The name of the latter was coined to summarize the various routes of degradation and salvage of pyridine compounds [PMID 4306794]. In dependence on the plant species investigated the pyridine nucleotide cycle may involve a varying number of steps emphasizing the flexibility of this pathway in response to organism-specific and/or environmental conditions [PMID 15837705]. The pyridine nucleotide cycling pathway ensures the homeostatic replenishment of NAD when the coenzyme has been involved in NAD consuming reactions. The pathway is fairly similar to the bacterial variant (NAD salvage pathway I) with the exception that some enzymes, e.g. NMN amidohydrolase, NAD synthase (NH3-dependent) have not been identified in plants, and that plants are capable of by-passing enzymes under certain conditions, hence conferring a broader adaptability [PMID 16714307]. About the pathway: The anaplerotic enzyme of the pyridine nucleotide cycle is quinolinic acid phosphoribosyltransferase (QPRtase) (NAD biosynthesis I (from aspartate)) forming nicotinate mononucleotide (NaMN) which may be considered as the start compound of this cycle [PMID 11198422]. From there two different routes can be taken to produce nicotinate, an important intermediate that gives rise to several secondary metabolites, e.g. trigonelline. The enzyme catalyzing the direct conversion to nicotinate, i.e. NaMN nucleosidase (synonym NaMN glycohydrolase - NaMN-Ghase) has been partially purified from tobacco. The other route comprises several enzymatic steps that include the formation of the main intermediates nicotinate adenine dinucleotide (NaAD), NAD, nicotinamide mononucleotide (NMN) and nicotinamide. The enzyme that catalyzes the final step of the formation of nicotinate from nicotinamide, i.e. nicotinamidase has been identified in several plants [PMID 13790768] [PMID 15837705] indicating the main stream of this pathway. The reverse reaction catalyzed by nicotinamide phosphoribosyltransferase (NPRT) has not been detected in plants [PMID 15837705]. The final step closing the cycle by converting nicotinate to nicotinate mononucleotide (NaMN) is catalyzed by nicotinic acid phosphoribosyltransferase (Na-PRtase) [PMID 16658750]. This enzyme expressed a high affinity towards nicotinate but did not accept nicotinamide as its counterpart enzyme in animals. The pathway displays two additional routes that can be taken to form either nicotinamide from NMN or nicotinate mononucleotide (NaMN) from nicotinate. Both form the nucleotide riboside intermediates that are catabolized by 5'-nucleotidase and NMN nucleosidase (via NMN riboside) and nucleoside phosphorylase and nicotinate ribose kinase (via nicotinate riboside), respectively. Some of those activities and the nucleoside ribosides have been found in plants [PMID 16714307] [PMID 15837705] [PMID 6295388] but the enzymes remain to be further characterized.

Reactions in order:
1. nicotinate + 5-phospho-α-D-ribose 1-diphosphate + ATP + H2O => β-nicotinate D-ribonucleotide + diphosphate + ADP + phosphate (EC 6.3.4.21; NICOTINATEPRIBOSYLTRANS-RXN)
   enzyme: nicotinate phosphoribosyltransferase, encoded by Zm00042ab065350, Zm00042ab083870, Zm00042ab318070, Zm00042ab443150
   follows step 11, 2
2. β-nicotinate D-ribonucleotide + H2O => D-ribofuranose 5-phosphate + nicotinate + H+ (EC 3.2.2; RXN-8444)
   no enzyme is linked to this step in the database
   follows step 4
3. H+ + nicotinate + D-ribulose 1-phosphate => β-D-ribosylnicotinate + phosphate (EC 2.4.2; RXN-8442)
   no enzyme is linked to this step in the database
   follows step 11
4. β-D-ribosylnicotinate + ATP => H+ + β-nicotinate D-ribonucleotide + ADP (EC 2.7.1.173; RXN-8443)
   no enzyme is linked to this step in the database
5. β-nicotinate D-ribonucleotide + ATP + H+ => nicotinate adenine dinucleotide + diphosphate (EC 2.7.7.18; NICONUCADENYLYLTRAN-RXN)
   enzyme: nicotinate-nucleotide adenylyltransferase, encoded by Zm00042ab199540
   follows step 1
6. ATP + nicotinate adenine dinucleotide + L-glutamine + H2O => H+ + L-glutamate + AMP + diphosphate + NAD+ (EC 6.3.5.1; NAD-SYNTH-GLN-RXN)
   enzyme: NAD(+) synthase (glutamine-hydrolyzing), encoded by Zm00042ab097230
7. β-nicotinamide D-ribonucleotide + H2O => 1-(β-D ribofuranosyl)nicotinamide + phosphate (EC 3.1.3.5; RXN-5841)
   enzyme: 5'-nucleotidase, encoded by Zm00042ab060620, Zm00042ab160290, Zm00042ab227880, Zm00042ab316550, Zm00042ab328420, Zm00042ab348930, Zm00042ab378070, Zm00042ab433390
   follows step 8
8. NAD+ + H2O => AMP + β-nicotinamide D-ribonucleotide + 2 H+ (EC 3.6.1.22; NADPYROPHOSPHAT-RXN; location: periplasm (sensu Gram-negative Bacteria), cytosol)
   enzyme: NAD(+) diphosphatase, encoded by Zm00042ab076020, Zm00042ab176560, Zm00042ab198300, Zm00042ab264530, Zm00042ab288430, Zm00042ab293570, Zm00042ab366980, Zm00042ab381420, Zm00042ab394660, Zm00042ab397210, Zm00042ab405240
   follows step 6
9. β-nicotinamide D-ribonucleotide + H2O => D-ribofuranose 5-phosphate + nicotinamide + H+ (EC 3.2.2.14, 3.2.2.6; NMNNUCLEOSID-RXN)
   no enzyme is linked to this step in the database
10. 1-(β-D ribofuranosyl)nicotinamide + H2O => D-ribofuranose + nicotinamide + H+ (EC 3.2.2.3; RXN-8441)
   enzyme: uridine nucleosidase, encoded by Zm00042ab040240, Zm00042ab182130
   follows step 7
11. nicotinamide + H2O => ammonium + nicotinate (EC 3.5.1.19; NICOTINAMID-RXN)
   enzyme: nicotinamidase, encoded by Zm00042ab056020, Zm00042ab077880, Zm00042ab191410, Zm00042ab226030, Zm00042ab247700, Zm00042ab257340, Zm00042ab266000
   follows step 9

Genes (34): Zm00042ab065350, Zm00042ab083870, Zm00042ab318070, Zm00042ab443150, Zm00042ab199540, Zm00042ab097230, Zm00042ab060620, Zm00042ab160290, Zm00042ab227880, Zm00042ab316550, Zm00042ab328420, Zm00042ab348930, Zm00042ab378070, Zm00042ab433390, Zm00042ab076020, Zm00042ab176560, Zm00042ab198300, Zm00042ab264530, Zm00042ab288430, Zm00042ab293570, Zm00042ab366980, Zm00042ab381420, Zm00042ab394660, Zm00042ab397210, Zm00042ab405240, Zm00042ab040240, Zm00042ab182130, Zm00042ab056020, Zm00042ab077880, Zm00042ab191410, Zm00042ab226030, Zm00042ab247700, Zm00042ab257340, Zm00042ab266000
